Thiamine diphosphate biosynthesis in Nonlabens arenilitoris

Class: Cofactor biosynthesis. Proteins placed by automatic annotation (unreviewed entries).

Sub-pathway: thiamine diphosphate from thiamine phosphate
Step 1 of 1: thiamine-phosphate kinase (EC 2.7.4.16). Genes: thiL (BST92_06415, A0A2S7UBF6)
  thiamine phosphate + ATP = thiamine diphosphate + ADP [RHEA:15913]
